O-Antigen nucleotide sugar biosynthesis - Escherichia ruysiae
KEGG pathway eruy00541
Organism: Escherichia ruysiae (Prokaryotes > Bacteria > Enterobacteria > Escherichia)
Projected from a reference pathway through KEGG orthologs, so not all of it need apply to this organism.
Class: Metabolism > Glycan biosynthesis and metabolism

dTDP-L-Rha biosynthesis, Glc-1P => dTDP-L-Rha (module M00793, complete in this genome)
(1) D-Glucose 1-phosphate => dTDP-glucose. dTTP + D-Glucose 1-phosphate <=> Diphosphate + dTDP-glucose (R02328, EC 2.7.7.24). Catalysed by glucose-1-phosphate thymidylyltransferase: rfbA (OSH18_00380).
(2) dTDP-glucose => dTDP-4-oxo-6-deoxy-D-glucose. dTDP-glucose <=> dTDP-4-oxo-6-deoxy-D-glucose + H2O (R06513, EC 4.2.1.46). Catalysed by dTDP-glucose 4,6-dehydratase: rfbB (OSH18_00370).
(3) dTDP-4-oxo-6-deoxy-D-glucose <=> dTDP-4-dehydro-beta-L-rhamnose (R06514, EC 5.1.3.13). Catalysed by dTDP-4-dehydrorhamnose 3,5-epimerase: rfbC (OSH18_00385).
(4) dTDP-4-dehydro-beta-L-rhamnose => dTDP-L-rhamnose. dTDP-L-rhamnose + NADP+ <=> dTDP-4-dehydro-beta-L-rhamnose + NADPH + H+ (R02777, EC 1.1.1.133). Catalysed by dTDP-4-dehydrorhamnose reductase: rfbD (OSH18_00375).

dTDP-D-Fuc4NAc biosynthesis, Glc-1P => dTDP-D-Fuc4NAc (module M01025, complete in this genome)
(1) D-Glucose 1-phosphate => dTDP-glucose. Reaction R02328 (rfbA), as in step 1 of module M00793.
(2) dTDP-glucose => dTDP-4-oxo-6-deoxy-D-glucose. Reaction R06513 (rfbB), as in step 2 of module M00793.
(3) dTDP-4-oxo-6-deoxy-D-glucose => dTDP-4-amino-4,6-dideoxy-D-galactose. dTDP-4-amino-4,6-dideoxy-D-galactose + 2-Oxoglutarate <=> dTDP-4-oxo-6-deoxy-D-glucose + L-Glutamate (R04438, EC 2.6.1.59). Catalysed by dTDP-4-amino-4,6-dideoxygalactose transaminase: rffA (OSH18_12675).
(4) dTDP-4-amino-4,6-dideoxy-D-galactose => dTDP-4-acetamido-4,6-dideoxy-alpha-D-galactose. Acetyl-CoA + dTDP-4-amino-4,6-dideoxy-D-galactose <=> CoA + dTDP-4-acetamido-4,6-dideoxy-alpha-D-galactose (R10142, EC 2.3.1.210). Catalysed by dTDP-4-amino-4,6-dideoxy-D-galactose acyltransferase: rffC (OSH18_12680).

GDP-L-Fuc biosynthesis, GDP-Man => GDP-L-Fuc (module M01016, complete in this genome)
(1) GDP-mannose => GDP-4-dehydro-6-deoxy-D-mannose. GDP-mannose <=> GDP-4-dehydro-6-deoxy-D-mannose + H2O (R00888, EC 4.2.1.47). Catalysed by GDPmannose 4,6-dehydratase: gmd (OSH18_00310).
(2) GDP-4-dehydro-6-deoxy-D-mannose => GDP-L-fucose. GDP-L-fucose + NADP+ <=> GDP-4-dehydro-6-deoxy-D-mannose + NADPH + H+ (R05692, EC 1.1.1.271). Catalysed by GDP-L-fucose synthase: fcl (OSH18_00315).

UDP-ManNAcA biosynthesis, UDP-GlcNAc => UDP-ManNAcA (module M01014, complete in this genome)
(1) UDP-N-acetyl-alpha-D-glucosamine <=> UDP-N-acetyl-D-mannosamine (R00420, EC 5.1.3.14). Catalysed by UDP-N-acetylglucosamine 2-epimerase (non-hydrolysing): wecB (OSH18_12690), wecB (OSH18_16815).
(2) UDP-N-acetyl-D-mannosamine => UDP-N-acetyl-D-mannosaminouronate. UDP-N-acetyl-D-mannosamine + 2 NAD+ + H2O <=> UDP-N-acetyl-D-mannosaminouronate + 2 NADH + 2 H+ (R03317, EC 1.1.1.336). Catalysed by UDP-N-acetyl-D-mannosaminuronic acid dehydrogenase: wecC (OSH18_12685), wecC (OSH18_16820).

Further reactions
  UDP-glucose => UDP-glucuronate. UDP-glucose + H2O + 2 NAD+ <=> UDP-glucuronate + 2 NADH + 2 H+ (R00286, EC 1.1.1.22). Catalysed by UDPglucose 6-dehydrogenase: ugd (OSH18_00425).
  D-Mannose 1-phosphate <=> GDP-mannose. GTP + D-Mannose 1-phosphate <=> Diphosphate + GDP-mannose (R00885, EC 2.7.7.13). Catalysed by mannose-1-phosphate guanylyltransferase: cpsB (OSH18_00330).
  D-Glucose 1-phosphate <=> UDP-glucose. UTP + D-Glucose 1-phosphate <=> Diphosphate + UDP-glucose (R00289, EC 2.7.7.9). Catalysed by UTP--glucose-1-phosphate uridylyltransferase: galF (OSH18_00365), galU (OSH18_01485).
  N-Acetyl-alpha-D-glucosamine 1-phosphate => UDP-N-acetyl-alpha-D-glucosamine. UTP + N-Acetyl-alpha-D-glucosamine 1-phosphate <=> Diphosphate + UDP-N-acetyl-alpha-D-glucosamine (R00416, EC 2.7.7.23). Catalysed by bifunctional UDP-N-acetylglucosamine pyrophosphorylase / glucosamine-1-phosphate N-acetyltransferase: glmU (OSH18_12960).

Other genes on the map
  galE (OSH18_05920): UDP-glucose 4-epimerase GalE [K01784; EC 5.1.3.2]
  manA (OSH18_02780): mannose-6-phosphate isomerase [K01809; EC 5.3.1.8]
  cpsG (OSH18_00335): colanic acid biosynthesis phosphomannomutase CpsG [K01840; EC 5.4.2.8]

Modules complete in this genome
  CMP-KDO biosynthesis, ribulose-5P => CMP-KDO (M00063)
  ADP-LDmanHep biosynthesis, sedoheptulose-7P => ADP-LDmanHep (M00064)
  Und-P-alpha-L-Ara4N biosynthesis, UDP-Glc => UDP-L-Ara4FN => Und-P-alpha-L-Ara4N (M00761)
  dTDP-L-Rha biosynthesis, Glc-1P => dTDP-L-Rha (M00793)
  GDP-L-Fuc biosynthesis, GDP-Man => GDP-L-Fuc (M01016)
  UDP-ManNAcA biosynthesis, UDP-GlcNAc => UDP-ManNAcA (M01014)
  dTDP-D-Fuc4NAc biosynthesis, Glc-1P => dTDP-D-Fuc4NAc (M01025)
